1-deoxy-D-xylulose 5-phosphate biosynthesis in Rhodnius prolixus

Class: Metabolic intermediate biosynthesis. Proteins placed by automatic annotation (unreviewed entries).

Other members. Genes: RPRC000732 (T1H9M9)
